A KEGG organism pathway
Organism: Eumetopias jubatus (Steller sea lion) (Eukaryotes > Animals > Mammals > Carnivora)
Projected from a reference pathway through KEGG orthologs, so not all of it need apply to this organism.

[Reaction sequence 1]
(1) L-Glutamate => gamma-L-Glutamyl-L-cysteine. ATP + L-Glutamate + L-Cysteine <=> ADP + Orthophosphate + gamma-L-Glutamyl-L-cysteine (R00894, EC 6.3.2.2). Catalysed by glutamate---cysteine ligase catalytic subunit: GCLC (114204522); glutamate---cysteine ligase regulatory subunit: GCLM (114196816).
(2) gamma-L-Glutamyl-L-cysteine => Glutathione. ATP + gamma-L-Glutamyl-L-cysteine + Glycine <=> ADP + Orthophosphate + Glutathione (R00497, EC 6.3.2.3). Catalysed by glutathione synthase: GSS (114220616).

[Further reactions]
  gamma-L-Glutamyl-L-cysteine => L-Cysteine + 5-Oxoproline. gamma-L-Glutamyl-L-cysteine <=> 5-Oxoproline + L-Cysteine (R02743, EC 4.3.2.9). Catalysed by gamma-glutamylcyclotransferase: GGCT (114221157).
  5-Oxoproline => L-Glutamate. ATP + 5-Oxoproline + 2 H2O <=> ADP + Orthophosphate + L-Glutamate (R00251, EC 3.5.2.9). Catalysed by 5-oxoprolinase (ATP-hydrolysing): OPLAH (114201034).
  NADPH + Glutathione disulfide => NADP+ + Glutathione. 2 Glutathione + NADP+ <=> Glutathione disulfide + NADPH + H+ (R00115, EC 1.8.1.7). Catalysed by glutathione reductase (NADPH): GSR (114196793).
  Glutathione => Glutathione disulfide. Hydrogen peroxide + 2 Glutathione <=> Glutathione disulfide + 2 H2O (R00274, EC 1.11.1.9). Catalysed by glutathione peroxidase: 114199792, 114199793, GPX1 (114225073), GPX2 (114219043), GPX3 (114211927), GPX7 (114212068), GPX8 (114221003).
  Glutathione => Cys-Gly + L-Glutamate. Glutathione + H2O <=> Cys-Gly + L-Glutamate (R00494, EC 3.4.19.13). Catalysed by gamma-glutamyltranspeptidase / glutathione hydrolase: GGT6 (114225263), GGT7 (114220803); gamma-glutamyltranspeptidase / glutathione hydrolase / leukotriene-C4 hydrolase: GGT1 (114201483), GGT5 (114201497).
  Cys-Gly => Glycine + L-Cysteine. Cys-Gly + H2O <=> L-Cysteine + Glycine (R00899, EC 3.4.11.1, 3.4.11.2). Catalysed by aminopeptidase N: ANPEP (114223310); cytosol aminopeptidase: LAP3 (114197410).
  Glutathione + L-Amino acid => (5-L-Glutamyl)-L-amino acid + Cys-Gly. Glutathione + L-Amino acid <=> Cys-Gly + (5-L-Glutamyl)-L-amino acid (R01262, EC 2.3.2.2). Catalysed by gamma-glutamyltranspeptidase / glutathione hydrolase: GGT6, GGT7; gamma-glutamyltranspeptidase / glutathione hydrolase / leukotriene-C4 hydrolase: GGT1, GGT5.
  (5-L-Glutamyl)-L-amino acid <=> 5-Oxoproline + L-Amino acid (R03749, EC 4.3.2.9). Catalysed by gamma-glutamylcyclotransferase: GGCT.
  Glutathione => Glutathione disulfide. Insulin + 2 Glutathione <=> Reduced insulin + Glutathione disulfide (R02824, EC 1.8.4.2). Catalysed by protein-disulfide reductase (glutathione): TXNDC12 (114212052).
  Glutathione => Glutathione disulfide. Lipid hydroperoxide + 2 Glutathione <=> Lipid + Glutathione disulfide + 2 H2O (R03167, EC 1.11.1.12). Catalysed by phospholipid-hydroperoxide glutathione peroxidase: GPX4 (114226343).
  RX + Glutathione => R-S-Glutathione. RX + Glutathione <=> Halide + R-S-Glutathione (R03522, EC 2.5.1.18). Catalysed by glutathione S-transferase: GSTM4 (114207995), MGST2 (114208145), 114201477, 114201494, MGST3 (114210475), 114202911, 114202914, 114203897, 114203946, 114203991, 114203999, GSTA4 (114204428), 114204431, 114204465, 114204543, GSTO2 (114205235), GSTO1 (114205236), MGST1 (114221671), 114199599, 114207940; prostaglandin-H2 D-isomerase / glutathione transferase: HPGDS (114220104); glutathione S-transferase kappa 1: GSTK1 (114211762); glutathione S-transferase P: 114220476, 114220477; glutathione transferase: LANCL1 (114216004).
  R-S-Glutathione => R-S-Cysteinylglycine + L-Glutamate. R-S-Glutathione + H2O <=> R-S-Cysteinylglycine + L-Glutamate (R03916, EC 2.3.2.2). Catalysed by gamma-glutamyltranspeptidase / glutathione hydrolase: GGT6, GGT7; gamma-glutamyltranspeptidase / glutathione hydrolase / leukotriene-C4 hydrolase: GGT1, GGT5.
  R-S-Cysteinylglycine => S-Substituted L-cysteine + Glycine. R-S-Cysteinylglycine + H2O <=> S-Substituted L-cysteine + Glycine (R04951, EC 3.4.11.1, 3.4.11.2). Catalysed by aminopeptidase N: ANPEP; cytosol aminopeptidase: LAP3.
  S-Substituted L-cysteine + Acetyl-CoA => S-Substituted N-acetyl-L-cysteine. Acetyl-CoA + S-Substituted L-cysteine <=> CoA + S-Substituted N-acetyl-L-cysteine (R04950, EC 2.3.1.80). Catalysed by N-acetyltransferase 8: NAT8 (114218970).
  Glutathione => Glutathione disulfide. Protein dithiol + Glutathione disulfide <=> Protein disulfide + 2 Glutathione (R03915, EC 1.8.4.2). Catalysed by protein-disulfide reductase (glutathione): TXNDC12.
  Glutathione <=> Cys-Gly + 5-Oxoproline (R11861, EC 4.3.2.7). Catalysed by glutathione-specific gamma-glutamylcyclotransferase: CHAC2 (114209753), CHAC1 (114221427).
  Glutathione => Glutathione disulfide. 2 Glutathione + ROOH <=> Glutathione disulfide + H2O + ROH (R12578, EC 1.11.1.27). Catalysed by peroxiredoxin 6: PRDX6 (114223987).
  Spermidine => Spermine. S-Adenosylmethioninamine + Spermidine <=> 5'-Methylthioadenosine + Spermine (R02869, EC 2.5.1.22). Catalysed by spermine synthase: SMS (114223636).
  Tryparedoxin => Tryparedoxin disulfide. 2'-Deoxyribonucleoside diphosphate + Tryparedoxin disulfide + H2O <=> Ribonucleoside diphosphate + Tryparedoxin (R08363, EC 1.17.4.1). Catalysed by ribonucleoside-diphosphate reductase subunit M1: RRM1 (114218713); ribonucleoside-diphosphate reductase subunit M2: RRM2 (114205923), RRM2B (114214816).
  Trypanothione => Trypanothione disulfide. 2'-Deoxyribonucleoside diphosphate + Trypanothione disulfide + H2O <=> Ribonucleoside diphosphate + Trypanothione (R08364, EC 1.17.4.1). Catalysed by ribonucleoside-diphosphate reductase subunit M1: RRM1; ribonucleoside-diphosphate reductase subunit M2: RRM2, RRM2B.
  NADP+ => NADPH. Isocitrate + NADP+ <=> 2-Oxoglutarate + CO2 + NADPH + H+ (R00267, EC 1.1.1.42). Catalysed by isocitrate dehydrogenase: IDH2 (114223260), IDH1 (114215995).
  NADP+ => NADPH. 6-Phospho-D-gluconate + NADP+ <=> D-Ribulose 5-phosphate + CO2 + NADPH + H+ (R01528, EC 1.1.1.44). Catalysed by 6-phosphogluconate dehydrogenase: PGD (114213133).
  NADP+ => NADPH. beta-D-Glucose 6-phosphate + NADP+ <=> D-Glucono-1,5-lactone 6-phosphate + NADPH + H+ (R02736, EC 1.1.1.363, 1.1.1.49). Catalysed by glucose-6-phosphate 1-dehydrogenase: 114203605, 114203606.
  L-Ornithine => Putrescine. L-Ornithine <=> Putrescine + CO2 (R00670, EC 4.1.1.17). Catalysed by ornithine decarboxylase: 114217070, ODC1 (114205862).
  Putrescine => Spermidine. S-Adenosylmethioninamine + Putrescine <=> 5'-Methylthioadenosine + Spermidine (R01920, EC 2.5.1.16). Catalysed by spermidine synthase: SRM (114213384).
  Cadaverine => Aminopropylcadaverine. S-Adenosylmethioninamine + Cadaverine <=> 5'-Methylthioadenosine + Aminopropylcadaverine (R08359, EC 2.5.1.16). Catalysed by spermidine synthase: SRM.

[Compounds on the reference map, across all species]
NADPH; NADP+; Acetyl-CoA; L-Glutamate; Glycine; Glutathione; Ascorbate; L-Ornithine; L-Cysteine; Glutathione disulfide; Putrescine; L-Amino acid; Spermidine; gamma-L-Glutamyl-L-cysteine; Spermine; RX; Cys-Gly; Cadaverine; 5-Oxoproline; Trypanothione; R-S-Glutathione; Trypanothione disulfide; Bis-gamma-glutamylcystine; (5-L-Glutamyl)-L-amino acid; Dehydroascorbate; S-Substituted L-cysteine; S-Substituted N-acetyl-L-cysteine; R-S-Cysteinylglycine; Glutathionylspermidine; Glutathionylspermine; Bis(glutathionyl)spermine; Bis(glutathionyl)spermine disulfide; Aminopropylcadaverine; Glutathionylaminopropylcadaverine; Homotrypanothione; Homotrypanothione disulfide; Tryparedoxin; Tryparedoxin disulfide

This pathway is Glutathione metabolism - Eumetopias jubatus (Steller sea lion).
KEGG pathway eju00480
Class: Metabolism > Metabolism of other amino acids

[Modules complete in this genome]
  Glutathione biosynthesis, glutamate => glutathione (M00118)

[Related pathways]
  Arginine biosynthesis; Alanine, aspartate and glutamate metabolism; Cysteine and methionine metabolism; Taurine and hypotaurine metabolism
